Pseudomonas chlororaphis (jmcamza/biotech-strains-gems): Transport, Outer Membrane
Organism: Pseudomonas chlororaphis
32 reactions and 14 genes.
The model file names no subsystems; reactions are grouped by the subsystem or pathway that their identifiers have in BiGG, VMH, KEGG or MetaCyc, so a group may be only a fragment of its pathway.

reaction | equation | compartment | EC | gene rule | PMID
1,4-alpha-D-glucan transport via diffusion (extracellular to periplasm) irreversible | 1,4-alpha-D-glucan [extracellular space] → 1,4-alpha-D-glucan [periplasm] | several | 2.4.1.161 | WP_028683311.1 | -
3,4DHBZt2 | 3,4-Dihydroxybenzoate [extracellular space] ⇌ 3,4-Dihydroxybenzoate [periplasm] | several | - | WP_009046390.1 | -
DHCINM transport via diffusion  extracellular to periplasm | 3,4-Dihydroxy-trans-cinnamate [extracellular space] ⇌ 3,4-Dihydroxy-trans-cinnamate [periplasm] | several | - | - | -
3-methylbutanoic acid transport via diffusion (extracellular to periplasm) | 3-Methylbutanoic acid [extracellular space] ⇌ 3-Methylbutanoic acid [periplasm] | several | - | WP_009047865.1 or WP_028681813.1 | -
3OXOADPt LPAREN ex RPAREN | 3-Oxoadipate [extracellular space] ⇌ 3-Oxoadipate [periplasm] | several | - | - | -
4-Hydroxybenzoate transport (extracellular) | 4-Hydroxybenzoate [extracellular space] ⇌ 4-Hydroxybenzoate [periplasm] | several | - | WP_009047865.1 or WP_028681813.1 | -
Adenosine transport via diffusion (extracellular to periplasm) | Adenosine [extracellular space] ⇌ Adenosine [periplasm] | several | - | WP_009048213.1 | -
Arsenate transporter (extracellular to periplasm) | Arsenate [extracellular space] ⇌ Arsenate [periplasm] | several | - | WP_009047865.1 or WP_028681813.1 | -
Benzoate transport via diffusion (extracellular to periplasm) | Benzoate [extracellular space] ⇌ Benzoate [periplasm] | several | - | WP_009047865.1 or WP_028681813.1 or WP_038633824.1 | -
CHOLS LPAREN ex RPAREN | Choline sulfate [extracellular space] ⇌ Choline sulfate [periplasm] | several | - | WP_009050276.1 | -
Conyferyl alcohol transport via diffusion  extracellular to periplasm | Coniferol [extracellular space] ⇌ Coniferol [periplasm] | several | - | - | -
Fatty acid (dodecanoate) transport via facilitated irreversible diffusion (extracellular to periplasm) | Dodecanoate (n-C12:0) [extracellular space] → Dodecanoate (n-C12:0) [periplasm] | several | - | WP_028681972.1 | -
Guanine transport via diffusion (extracellular to periplasm) | Guanine [extracellular space] ⇌ Guanine [periplasm] | several | - | WP_009047865.1 or WP_009048213.1 or WP_028681813.1 | -
Hexadecanoate transport via facilitated irreversible diffusion (extracellular to periplasm) | Hexadecanoate (n-C16:0) [extracellular space] → Hexadecanoate (n-C16:0) [periplasm] | several | - | WP_028681972.1 | -
Hexadecenoate transport via facilitated irreversible diffusion (extracellular to periplasm) | Hexadecenoate (n-C16:1) [extracellular space] → Hexadecenoate (n-C16:1) [periplasm] | several | - | WP_028681972.1 | -
4-hydroxyphenylacetate transport via diffusion (extracellular to periplasm) | 4-Hydroxyphenylacetate [extracellular space] ⇌ 4-Hydroxyphenylacetate [periplasm] | several | - | WP_009048471.1 | -
Inosine transport via diffusion (extracellular to periplasm) | Inosine [extracellular space] ⇌ Inosine [periplasm] | several | - | WP_009048213.1 | -
MaltoseMaltotriose transport via diffusion (extracellular to periplasm) irreversible | Maltose [extracellular space] → Maltose [periplasm] | several | - | WP_028683311.1 | -
Octadecanoate transport via facilitated irreversible diffusion (extracellular to periplasm) | Octadecanoate (n-C18:0) [extracellular space] → Octadecanoate (n-C18:0) [periplasm] | several | - | WP_028681972.1 | -
Octadecenoate (n-C18:1) transport via facilitated irreversible diffusion (extracellular to periplasm) | Octadecenoate (n-C18:1) [extracellular space] → Octadecenoate (n-C18:1) [periplasm] | several | - | WP_028681972.1 | -
Oxalate:Formate antiporter (extracellular to periplasm) | Oxalate [extracellular space] ⇌ Oxalate [periplasm] | several | - | WP_009047865.1 or WP_028681813.1 | -
T4HCINNM transport via diffusion  extracellular to periplasm | Trans 4 Hydroxycinnamate [extracellular space] ⇌ Trans 4 Hydroxycinnamate [periplasm] | several | - | - | -
Toluene  outer membrane porin transport | Toluene [extracellular space] ⇌ Toluene [periplasm] | several | - | WP_009047865.1 or WP_028681813.1 | -
Tetradecanoate transport via facilitated irreversible diffusion (extracellular to periplasm) | Tetradecanoate (n-C14:0) [extracellular space] → Tetradecanoate (n-C14:0) [periplasm] | several | - | WP_028681972.1 | -
Tetradecenoate transport via facilitated irreversible diffusion (extracellular to periplasm) | Tetradecenoate (n-C14:1) [extracellular space] → Tetradecenoate (n-C14:1) [periplasm] | several | - | WP_028681972.1 | -
Uridine transport via diffusion (extracellular to periplasm) | Uridine [extracellular space] ⇌ Uridine [periplasm] | several | - | WP_009048213.1 | -
Vanillin transport via diffusion  extracellular to periplasm | Vanillin [extracellular space] ⇌ Vanillin [periplasm] | several | - | - | -
Vanillate transport via diffusion  extracellular to periplasm | Vanillate [extracellular space] ⇌ Vanillate [periplasm] | several | - | - | -
Novobiocin transport via diffusion (extracellular to periplasm) | Novobiocin [extracellular space] ⇌ Novobiocin [periplasm] | several | - | none (spontaneous) | -
Novobiocin transport via TolC system | H+ [periplasm] + Novobiocin [periplasm] → H+ [cytosol] + Novobiocin [extracellular space] | several | - | (WP_009047413.1 and WP_016702072.1 and WP_038630449.1) or (WP_009047413.1 and WP_036985205.1 and WP_038632782.1) or (WP_009047413.1 and WP_038630449.1 and WP_038632782.1) | -
Rifampin transport via diffusion (extracellular to periplasm) | Rifampin [extracellular space] ⇌ Rifampin [periplasm] | several | - | none (spontaneous) | -
Rifampin transport via TolC system | H+ [periplasm] + Rifampin [periplasm] → H+ [cytosol] + Rifampin [extracellular space] | several | - | (WP_009047413.1 and WP_016702072.1 and WP_038630449.1) or (WP_009047413.1 and WP_036985205.1 and WP_038632782.1) or (WP_009047413.1 and WP_038630449.1 and WP_038632782.1) | -